Glycerophospholipid metabolism in unclassified Cloacibacillus (metagenomic species pangenome msp_0846)
Subsystem of Gut microbiome atlas model msp_0846, a genome-scale metabolic model of unclassified Cloacibacillus (metagenomic species pangenome msp_0846). It holds 10 reactions.
The model file names no subsystems; reactions are grouped by the subsystem or pathway that their identifiers have in BiGG, VMH, KEGG or MetaCyc, so a group may be only a fragment of its pathway.

- H2O + Glycerophosphocholine => Glycerol-3-phosphate + Choline in the cytosol. sn-Glycero-3-phosphocholine glycerophosphohydrolase (EC 3.1.4.2, 3.1.4.46), no gene assigned.
- Glycerol-3-phosphate + CDP-diacylglycerol => CMP + Phosphatidylglycerophosphate in the cytosol. CDPdiacylglycerol:sn-glycerol-3-phosphate 3-phosphatidyltransferase (EC 2.7.8.5), no gene assigned.
- H2O + Phosphatidylglycerophosphate => Phosphate + H+ + Phosphatidylglycerol in the cytosol. Phosphatidylglycerophosphate phosphohydrolase (EC 3.1.3.27), no gene assigned.
- 2 Phosphatidylglycerol <=> Glycerol + Cardiolipin in the cytosol. cardiolipin synthase (EC 2.7.8.-), no gene assigned.
- H2O + Glycerophosphoethanolamine => Glycerol-3-phosphate + Aminoethanol in the cytosol. sn-Glycero-3-phosphoethanolamine glycerophosphohydrolase (EC 3.1.4.2, 3.1.4.46), no gene assigned.
- CTP + 1,2-diacyl-sn-glycerol 3-phosphate <=> PPi + CDP-diacylglycerol in the cytosol. CTP:phosphatidate cytidyltransferase (EC 2.7.7.41), no gene assigned.
- H+ + ps_BS => CO2 + Phosphatidylethanolamine in the cytosol. Phsophatidyl-L-serine carboxy-lyase (EC 4.1.1.65), no gene assigned.
- S-Adenosyl-L-methionine + Phosphatidylethanolamine => S-Adenosyl-homocysteine + H+ + Phosphatidyl-N-methylethanolamine in the cytosol. S-Adenosyl-L-methionine:phosphatidylethanolamine N-methyltransferase (EC 2.1.1.17), no gene assigned.
- S-Adenosyl-homocysteine + H+ + Lecithin => S-Adenosyl-L-methionine + Phosphatidyl-N-dimethylethanolamine in the cytosol. S-Adenosyl-L-methionine:phosphatidyl-N-methylethanolamine (EC 2.1.1.71), no gene assigned.
- S-Adenosyl-L-methionine + Phosphatidyl-N-methylethanolamine <=> S-Adenosyl-homocysteine + Phosphatidyl-N-dimethylethanolamine in the cytosol. S-Adenosyl-L-methionine:phosphatidyl-N-methylethanolamine (EC 2.1.1.71), no gene assigned.